A KEGG organism pathway
Organism: Acinetobacter seifertii (Prokaryotes > Bacteria > other Gammaproteobacteria > Acinetobacter)
Projected from a reference pathway through KEGG orthologs, so not all of it need apply to this organism.

Reaction sequence 1:
(1) 3-Phospho-D-glycerate => 3-Phosphonooxypyruvate. 3-Phospho-D-glycerate + NAD+ <=> 3-Phosphonooxypyruvate + NADH + H+ (R01513, EC 1.1.1.95). Catalysed by D-3-phosphoglycerate dehydrogenase / 2-oxoglutarate reductase: serA (I8T81_01875), I8T81_08975.
(2) 3-Phosphonooxypyruvate => O-Phospho-L-serine. O-Phospho-L-serine + 2-Oxoglutarate <=> 3-Phosphonooxypyruvate + L-Glutamate (R04173, EC 2.6.1.52). Catalysed by phosphoserine aminotransferase: serC (I8T81_04635).
(3) O-Phospho-L-serine => L-Serine. O-Phospho-L-serine + H2O <=> L-Serine + Orthophosphate (R00582, EC 3.1.3.3). Catalysed by phosphoserine phosphatase: serB (I8T81_00480); phosphoserine / homoserine phosphotransferase: thrH (I8T81_03660).

Reaction sequence 2 (genes listed for only part of it):
(1) Formaldehyde => Glycerone. Reaction R01440. No gene is listed for this step.
(2) Glycerone => Glycerone phosphate. Reaction R01011. No gene is listed for this step.
(3) Glycerone phosphate <=> D-Fructose 1,6-bisphosphate. D-Fructose 1,6-bisphosphate <=> Glycerone phosphate + D-Glyceraldehyde 3-phosphate (R01068, EC 4.1.2.13). Catalysed by fructose-bisphosphate aldolase, class II: I8T81_10810.
(4) D-Fructose 1,6-bisphosphate => D-Fructose 6-phosphate. D-Fructose 1,6-bisphosphate + H2O <=> D-Fructose 6-phosphate + Orthophosphate (R00762, EC 3.1.3.11). Catalysed by fructose-1,6-bisphosphatase I: I8T81_04735.

Further reactions:
Glycine => L-Serine. 5,10-Methylenetetrahydrofolate + Glycine + H2O <=> Tetrahydrofolate + L-Serine (R00945, EC 2.1.2.1). Catalysed by glycine hydroxymethyltransferase: I8T81_06005.
2-Phospho-D-glycerate <=> Phosphoenolpyruvate. 2-Phospho-D-glycerate <=> Phosphoenolpyruvate + H2O (R00658, EC 4.2.1.11). Catalysed by enolase 1/2/3: eno (I8T81_08265).
Phosphoenolpyruvate => Oxaloacetate. Orthophosphate + Oxaloacetate <=> H2O + Phosphoenolpyruvate + CO2 (R00345, EC 4.1.1.31). Catalysed by phosphoenolpyruvate carboxylase: ppc (I8T81_00155).
Oxaloacetate => (S)-Malate. (S)-Malate + NAD+ <=> Oxaloacetate + NADH + H+ (R00342, EC 1.1.1.37). Catalysed by malate dehydrogenase: I8T81_02540.
Acetate <=> Acetyl phosphate. ATP + Acetate <=> ADP + Acetyl phosphate (R00315, EC 2.7.2.1). Catalysed by acetate kinase: I8T81_16305.
Acetyl phosphate <=> Acetyl-CoA. Acetyl-CoA + Orthophosphate <=> CoA + Acetyl phosphate (R00230, EC 2.3.1.8). Catalysed by phosphate acetyltransferase: pta (I8T81_16310).
Acetate <=> Acetyl-CoA. ATP + Acetate + CoA <=> AMP + Diphosphate + Acetyl-CoA (R00235, EC 6.2.1.1). Catalysed by acetyl-CoA synthetase: acs (I8T81_00970), I8T81_07000, I8T81_18175.
(2R)-3-Sulfolactate => 3-Sulfopyruvate. (2R)-3-Sulfolactate + NAD+ <=> 3-Sulfopyruvate + NADH + H+ (R07136, EC 1.1.1.37). Catalysed by malate dehydrogenase: I8T81_02540.
L-Serine => 5,10-Methylenetetrahydromethanopterin. L-Serine + 5,6,7,8-Tetrahydromethanopterin <=> 5,10-Methylenetetrahydromethanopterin + Glycine + H2O (R09099, EC 2.1.2.1). Catalysed by glycine hydroxymethyltransferase: I8T81_06005.
2-Phospho-D-glycerate <=> 3-Phospho-D-glycerate (R01518, EC 5.4.2.12). Catalysed by 2,3-bisphosphoglycerate-independent phosphoglycerate mutase: I8T81_17570.
Pyruvate => Phosphoenolpyruvate. ATP + Pyruvate + H2O <=> AMP + Phosphoenolpyruvate + Orthophosphate (R00199, EC 2.7.9.2). Catalysed by pyruvate, water dikinase: ppsA (I8T81_06915).
S-(Hydroxymethyl)glutathione => S-Formylglutathione. S-(Hydroxymethyl)glutathione + NAD+ <=> S-Formylglutathione + NADH + H+ (R06983, EC 1.1.1.284). Catalysed by S-(hydroxymethyl)glutathione dehydrogenase / alcohol dehydrogenase: I8T81_09725.
S-Formylglutathione => Formate. S-Formylglutathione + H2O <=> Formate + Glutathione (R00527, EC 3.1.2.12). Catalysed by S-formylglutathione hydrolase: fghA (I8T81_15590).

Name of this pathway: Methane metabolism - Acinetobacter seifertii
KEGG pathway asei00680
Class: Metabolism > Energy metabolism

Methane is metabolized principally by methanotrophs and methanogens in the global carbon cycle. Methanotrophs consume methane as the only source of carbon, while methanogens produce methane as a metabolic byproduct. Methylotrophs, which are microorganisms that can obtain energy for growth by oxidizing one-carbon compounds, such as methanol and methane, are situated between methanotrophs and methanogens. Methanogens can obtain energy for growth by converting a limited number of substrates to methane under anaerobic conditions. Three types of methanogenic pathways are known: CO2 to methane, methanol to methane, and acetate to methane. Methanogens use 2-mercaptoethanesulfonate (CoM; coenzyme M) as the terminal methyl carrier in methanogenesis and have four enzymes for CoM biosynthesis. Coenzyme B-Coenzyme M heterodisulfide reductase (Hdr), requiring for the final reaction steps of methanogenic pathway, is divided into two types: cytoplasmic HdrABC in most methanogens and membrane-bound HdrED in Methanosarcina species. In methanotrophs and methyltrophs methane is oxidized to form formaldehyde, which is at the diverging point for further oxidation to CO2 for energy source and assimilation for biosynthesis. There are three pathways that convert formaldehyde to C2 or C3 compounds: serine pathway, ribulose monophosphate pathway, and xylulose monophosphate pathway. The first two pathways are found in prokaryotes and the third is found in yeast. As a special case of methylotrophs, various amines can be used as carbon sources in trimethylamine metabolism.

Modules complete in this genome:
Serine biosynthesis, glycerate-3P => serine (M00020)
